Pathway: Fatty acid degradation - Brevipalpus obovatus
KEGG pathway bobo00071
Organism: Brevipalpus obovatus (Eukaryotes > Animals > other Arthropods > Chelicerates)
Genes are placed on KEGG's reference pathway by orthology. The organism may not use every step.
Only part of this genome's gene assignments is listed here.
Class: Metabolism > Lipid metabolism

Reactions
Palmitoyl-CoA => trans-Hexadec-2-enoyl-CoA. Palmitoyl-CoA + FAD <=> trans-Hexadec-2-enoyl-CoA + FADH2 (R01279, EC 1.3.3.6). Catalysed by acyl-CoA oxidase: 141854853.
Tetradecanoyl-CoA => trans-Tetradec-2-enoyl-CoA. Tetradecanoyl-CoA + FAD <=> trans-Tetradec-2-enoyl-CoA + FADH2 (R03990, EC 1.3.3.6). Catalysed by acyl-CoA oxidase: 141854853.
Lauroyl-CoA => 2-trans-Dodecenoyl-CoA. Lauroyl-CoA + FAD <=> 2-trans-Dodecenoyl-CoA + FADH2 (R03857, EC 1.3.3.6). Catalysed by acyl-CoA oxidase: 141854853.
Decanoyl-CoA => trans-Dec-2-enoyl-CoA. Decanoyl-CoA + FAD <=> trans-Dec-2-enoyl-CoA + FADH2 (R04754, EC 1.3.3.6). Catalysed by acyl-CoA oxidase: 141854853.
Octanoyl-CoA => trans-Oct-2-enoyl-CoA. Octanoyl-CoA + FAD <=> trans-Oct-2-enoyl-CoA + FADH2 (R03777, EC 1.3.3.6). Catalysed by acyl-CoA oxidase: 141854853.
Hexanoyl-CoA => trans-Hex-2-enoyl-CoA. Hexanoyl-CoA + FAD <=> trans-Hex-2-enoyl-CoA + FADH2 (R04751, EC 1.3.3.6). Catalysed by acyl-CoA oxidase: 141854853.
Butanoyl-CoA => Crotonoyl-CoA. Butanoyl-CoA + FAD <=> FADH2 + Crotonoyl-CoA (R01175, EC 1.3.3.6). Catalysed by acyl-CoA oxidase: 141854853.
